Organism: Triticum dicoccoides
Source: MapMan bin assignment (PLAZA 5.0)

Genes assigned to this bin (2):
- TRIDC3AG046910
- TRIDC3BG053240

MapMan bin: Lipid metabolism > glycerolipid biosynthesis > cardiolipin > cardiolipin synthase
Identifier: 5.2.8.1
Parent bin: Lipid metabolism > glycerolipid biosynthesis > cardiolipin
